# O-Antigen nucleotide sugar biosynthesis - Pseudobdellovibrio exovorus
KEGG pathway bex00541
Organism: Pseudobdellovibrio exovorus (Prokaryotes > Bacteria > Bdellovibrionota > Pseudobdellovibrio)
The steps and any description are KEGG's general ones. This genome's genes are matched to them by orthology.
Only part of this genome's gene assignments is listed here.
Class: Metabolism > Glycan biosynthesis and metabolism

[CMP-KDO biosynthesis, ribulose-5P => CMP-KDO (module M00063, complete in this genome)]
(1) D-Ribulose 5-phosphate <=> D-Arabinose 5-phosphate. D-Arabinose 5-phosphate <=> D-Ribulose 5-phosphate (R01530, EC 5.3.1.13). Catalysed by arabinose-5-phosphate isomerase: A11Q_723.
(2) D-Arabinose 5-phosphate => 3-Deoxy-D-manno-octulosonate 8-phosphate. 3-Deoxy-D-manno-octulosonate 8-phosphate + Orthophosphate <=> Phosphoenolpyruvate + D-Arabinose 5-phosphate + H2O (R03254, EC 2.5.1.55). Catalysed by 2-dehydro-3-deoxyphosphooctonate aldolase (KDO 8-P synthase): A11Q_1880.
(3) 3-Deoxy-D-manno-octulosonate 8-phosphate => 3-Deoxy-D-manno-octulosonate. 3-Deoxy-D-manno-octulosonate 8-phosphate + H2O <=> 3-Deoxy-D-manno-octulosonate + Orthophosphate (R03350, EC 3.1.3.45). Catalysed by 3-deoxy-D-manno-octulosonate 8-phosphate phosphatase (KDO 8-P phosphatase): A11Q_724.
(4) 3-Deoxy-D-manno-octulosonate => CMP-3-deoxy-D-manno-octulosonate. CTP + 3-Deoxy-D-manno-octulosonate <=> Diphosphate + CMP-3-deoxy-D-manno-octulosonate (R03351, EC 2.7.7.38). Catalysed by 3-deoxy-manno-octulosonate cytidylyltransferase (CMP-KDO synthetase): A11Q_721.

[ADP-LDmanHep biosynthesis, sedoheptulose-7P => ADP-LDmanHep (module M00064, partly present)]
(1) Sedoheptulose 7-phosphate => D-glycero-beta-D-manno-Heptose 7-phosphate. Reaction R05645.
(2) D-glycero-beta-D-manno-Heptose 7-phosphate => D-glycero-beta-D-manno-Heptose 1,7-bisphosphate. ATP + D-glycero-beta-D-manno-Heptose 7-phosphate <=> ADP + D-glycero-beta-D-manno-Heptose 1,7-bisphosphate (R05646, EC 2.7.1.167). Catalysed by D-glycero-beta-D-manno-heptose-7-phosphate kinase: A11Q_679.
(3) D-glycero-beta-D-manno-Heptose 1,7-bisphosphate => D-glycero-beta-D-manno-Heptose 1-phosphate. Reaction R05647.
(4) D-glycero-beta-D-manno-Heptose 1-phosphate => ADP-D-glycero-beta-D-manno-heptose. ATP + D-glycero-beta-D-manno-Heptose 1-phosphate <=> Diphosphate + ADP-D-glycero-beta-D-manno-heptose (R05644, EC 2.7.7.70). Catalysed by D-glycero-beta-D-manno-heptose 1-phosphate adenylyltransferase: A11Q_2056.
(5) ADP-D-glycero-beta-D-manno-heptose <=> ADP-L-glycero-beta-D-manno-heptose (R05176, EC 5.1.3.20). Catalysed by ADP-L-glycero-D-manno-heptose 6-epimerase: A11Q_2246.

[dTDP-D-Fuc4NAc biosynthesis, Glc-1P => dTDP-D-Fuc4NAc (module M01025, partly present)]
(1) D-Glucose 1-phosphate => dTDP-glucose. dTTP + D-Glucose 1-phosphate <=> Diphosphate + dTDP-glucose (R02328, EC 2.7.7.24). Catalysed by glucose-1-phosphate thymidylyltransferase: A11Q_1475.
(2) dTDP-glucose => dTDP-4-oxo-6-deoxy-D-glucose. dTDP-glucose <=> dTDP-4-oxo-6-deoxy-D-glucose + H2O (R06513, EC 4.2.1.46). Catalysed by dTDP-glucose 4,6-dehydratase: A11Q_1476.
(3) dTDP-4-oxo-6-deoxy-D-glucose => dTDP-4-amino-4,6-dideoxy-D-galactose. dTDP-4-amino-4,6-dideoxy-D-galactose + 2-Oxoglutarate <=> dTDP-4-oxo-6-deoxy-D-glucose + L-Glutamate (R04438, EC 2.6.1.59). Catalysed by dTDP-4-amino-4,6-dideoxygalactose transaminase: A11Q_1474.
(4) dTDP-4-amino-4,6-dideoxy-D-galactose => dTDP-4-acetamido-4,6-dideoxy-alpha-D-galactose. Reaction R10142.

[Further reactions]
- UDP-N-acetyl-alpha-D-glucosamine => UDP-2-acetamido-4-dehydro-2,6-dideoxyglucose. UDP-N-acetyl-alpha-D-glucosamine <=> UDP-2-acetamido-4-dehydro-2,6-dideoxyglucose + H2O (R10266, EC 4.2.1.135). Catalysed by UDP-N-acetylglucosamine 4,6-dehydratase: A11Q_1460.
- UDP-glucose => UDP-glucuronate. UDP-glucose + H2O + 2 NAD+ <=> UDP-glucuronate + 2 NADH + 2 H+ (R00286, EC 1.1.1.22). Catalysed by UDPglucose 6-dehydrogenase: A11Q_1477.
- UDP-2-acetamido-2-deoxy-alpha-D-ribo-hex-3-uluronate => UDP-2-acetamido-3-amino-2,3-dideoxy-alpha-D-glucuronate. UDP-2-acetamido-2-deoxy-alpha-D-ribo-hex-3-uluronate + L-Glutamate <=> UDP-2-acetamido-3-amino-2,3-dideoxy-alpha-D-glucuronate + 2-Oxoglutarate (R10141, EC 2.6.1.98). Catalysed by UDP-2-acetamido-2-deoxy-ribo-hexuluronate aminotransferase: A11Q_1879.
- D-glycero-alpha-D-manno-Heptose 7-phosphate => D-glycero-alpha-D-manno-Heptose 1,7-bisphosphate. D-glycero-alpha-D-manno-Heptose 7-phosphate + ATP <=> D-glycero-alpha-D-manno-Heptose 1,7-bisphosphate + ADP (R09770, EC 2.7.1.168). Catalysed by D-glycero-alpha-D-manno-heptose-7-phosphate kinase: A11Q_821.
- D-Mannose 1-phosphate <=> GDP-mannose. GTP + D-Mannose 1-phosphate <=> Diphosphate + GDP-mannose (R00885, EC 2.7.7.13). Catalysed by mannose-1-phosphate guanylyltransferase: A11Q_151; mannose-1-phosphate guanylyltransferase / mannose-6-phosphate isomerase: A11Q_1486.
- D-Glucose 1-phosphate <=> UDP-glucose. UTP + D-Glucose 1-phosphate <=> Diphosphate + UDP-glucose (R00289, EC 2.7.7.9). Catalysed by UTP--glucose-1-phosphate uridylyltransferase: A11Q_1482.
- N-Acetyl-alpha-D-glucosamine 1-phosphate => UDP-N-acetyl-alpha-D-glucosamine. UTP + N-Acetyl-alpha-D-glucosamine 1-phosphate <=> Diphosphate + UDP-N-acetyl-alpha-D-glucosamine (R00416, EC 2.7.7.23). Catalysed by bifunctional UDP-N-acetylglucosamine pyrophosphorylase / glucosamine-1-phosphate N-acetyltransferase: A11Q_2162.

[Modules complete in this genome]
- CMP-KDO biosynthesis, ribulose-5P => CMP-KDO (M00063)
